One subsystem of EMBL GEMs Nissabacter archeti 2134, a genome-scale metabolic model of Nissabacter archeti 2134: 6 reactions and 7 genes.
The model file names no subsystems; reactions are grouped by the subsystem or pathway that their identifiers have in BiGG, VMH, KEGG or MetaCyc, so a group may be only a fragment of its pathway.

- H2O + Cellobiose => 2 D-Glucose in the cytosol. Beta-glucosidase (EC 3.2.1.74), encoded by WP_072928107.1 or WP_072928263.1.
- ATP + H2O + Cellobiose => ADP + D-Glucose 6-phosphate + D-Glucose + H+ in the cytosol. Beta-glucoside kinase, encoded by WP_072928195.1.
- H2O + Alpha,alpha'-Trehalose 6-phosphate => D-Fructose + D-Glucose 6-phosphate in the cytosol. Beta-fructofuranosidase, encoded by WP_072929166.1.
- H2O + Maltose => 2 D-Glucose in the cytosol. Alpha glucosidase (EC 3.2.1.20), encoded by WP_072931344.1.
- Maltose + Phosphate => D-Glucose + Beta D Glucose 1 phosphate in the cytosol. Maltose phosphorylase (EC 2.4.1.8), encoded by WP_072927884.1.
- H2O + Trehalose => 2 D-Glucose in the extracellular space. Alpha,alpha-trehalase (EC 3.2.1.28), encoded by WP_072932221.1.

Genes: WP_072928107.1, WP_072928263.1, WP_072928195.1, WP_072929166.1, WP_072931344.1, WP_072927884.1, WP_072932221.1

Subsystem: Starch and sucrose metabolism